One subsystem of EMBL GEMs Brachyspira alvinipulli ATCC 51933, a genome-scale metabolic model of Brachyspira alvinipulli ATCC 51933: 6 reactions and 4 genes.
The model file names no subsystems; reactions are grouped by the subsystem or pathway that their identifiers have in BiGG, VMH, KEGG or MetaCyc, so a group may be only a fragment of its pathway.

reaction | equation | compartment | EC | gene rule | PMID
Allantoinase | Allantoin + H2O → Allantoate + H+ | cytosol | 3.5.2.5 | WP_028329269.1 | -
Carbamate kinase | ATP + CO2 + Ammonium ⇌ ADP + Carbamoyl phosphate + 2 H+ | cytosol | 2.7.2.2 | WP_028331139.1 | -
Nitrate reductase (Menaquinol-8) (periplasm) | Menaquinol 8 [cytosol] + Nitrate [periplasm] → Menaquinone 8 [cytosol] + H2O [periplasm] + Nitrite [periplasm] | several | 1.7.99.4 | - | -
Nitrite Reductase (Ubiquinole-8, periplasm) | 3 Ubiquinol-8 [cytosol] + 2 H+ [periplasm] + Nitrite [periplasm] → 3 Ubiquinone-8 [cytosol] + 2 H2O [periplasm] + Ammonium [periplasm] | several | - | - | -
Nitric oxide reductase (rubredoxin) | 2 H+ + 2 Nitric oxide + 2 Rubredoxin reduced → H2O + Nitrous oxide + 2 Rubredoxin oxidized | cytosol | - | WP_028328752.1 and WP_028330667.1 | -
Oxamate transcarbamoylase | Oxalureate + Phosphate → Carbamoyl phosphate + Oxamate | cytosol | 2.1.3.5 | - | -

Genes: WP_028329269.1, WP_028331139.1, WP_028328752.1, WP_028330667.1

Subsystem: Nitrogen metabolism